L-asparagine biosynthesis in Blattella germanica

Class: Amino-acid biosynthesis. Proteins placed by automatic annotation (unreviewed entries).

Sub-pathway: L-asparagine from L-aspartate (L-Gln route)
Step 1 of 1: asparagine synthase (glutamine-hydrolyzing) (EC 6.3.5.4). Genes: ASNS (A0A068TKR6)
  L-aspartate + L-glutamine + ATP + H2O = L-asparagine + L-glutamate + AMP + diphosphate + H(+) [RHEA:12228]
